A KEGG organism pathway
Organism: Frateuria aurantia (Prokaryotes > Bacteria > other Gammaproteobacteria > Frateuria)
The steps and any description are KEGG's general ones. This genome's genes are matched to them by orthology.

Reaction sequence 1 (genes listed for only part of it)
Step 1: Sulfur-carrier protein => Adenylyl-[sulfur-carrier protein]. Reaction R07459. No gene is listed for this step.
Step 2: Adenylyl-[sulfur-carrier protein] => Thiocarboxy-[sulfur-carrier protein]. Reaction R07461. No gene is listed for this step.
Step 3: New starting compound: Glycine => Iminoglycine. Glycine + Oxygen <=> Iminoglycine + Hydrogen peroxide (R07463, EC 1.4.3.19). Catalysed by glycine oxidase: Fraau_1515.
Step 4: 1-Deoxy-D-xylulose 5-phosphate + Iminoglycine + Thiocarboxy-[sulfur-carrier protein] => 2-[(2R,5Z)-2-Carboxy-4-methylthiazol-5(2H)-ylidene]ethyl phosphate. 1-Deoxy-D-xylulose 5-phosphate + Iminoglycine + Thiocarboxy-[sulfur-carrier protein] <=> 2-[(2R,5Z)-2-Carboxy-4-methylthiazol-5(2H)-ylidene]ethyl phosphate + Sulfur-carrier protein + 2 H2O (R10247, EC 2.8.1.10). Catalysed by thiazole synthase: Fraau_1517.
Step 5: 2-[(2R,5Z)-2-Carboxy-4-methylthiazol-5(2H)-ylidene]ethyl phosphate => 2-(2-Carboxy-4-methylthiazol-5-yl)ethyl phosphate. Reaction R09977. No gene is listed for this step.
Step 6: New starting compound: Aminoimidazole ribotide => 4-Amino-2-methyl-5-(phosphooxymethyl)pyrimidine. Aminoimidazole ribotide + S-Adenosyl-L-methionine <=> 4-Amino-2-methyl-5-(phosphooxymethyl)pyrimidine + 5'-Deoxyadenosine + L-Methionine + Formate + CO (R03472, EC 4.1.99.17). Catalysed by phosphomethylpyrimidine synthase: Fraau_1514.
Step 7: 4-Amino-2-methyl-5-(phosphooxymethyl)pyrimidine => 4-Amino-5-hydroxymethyl-2-methylpyrimidine diphosphate. ATP + 4-Amino-2-methyl-5-(phosphooxymethyl)pyrimidine <=> ADP + 4-Amino-5-hydroxymethyl-2-methylpyrimidine diphosphate (R04509, EC 2.7.4.7). Catalysed by hydroxymethylpyrimidine/phosphomethylpyrimidine kinase: Fraau_1519.
Step 8: 4-Amino-5-hydroxymethyl-2-methylpyrimidine diphosphate + 2-(2-Carboxy-4-methylthiazol-5-yl)ethyl phosphate => Thiamin monophosphate. 4-Amino-5-hydroxymethyl-2-methylpyrimidine diphosphate + 2-(2-Carboxy-4-methylthiazol-5-yl)ethyl phosphate <=> Thiamin monophosphate + Diphosphate + CO2 (R10712, EC 2.5.1.3). Catalysed by thiamine-phosphate pyrophosphorylase: Fraau_1518.
Step 9: Thiamin monophosphate => Thiamin diphosphate. ATP + Thiamin monophosphate <=> ADP + Thiamin diphosphate (R00617, EC 2.7.4.16). Catalysed by thiamine-monophosphate kinase: Fraau_0456.

Reaction sequence 2 (genes listed for only part of it)
Step 1: 5-(2-Hydroxyethyl)-4-methylthiazole => 4-Methyl-5-(2-phosphooxyethyl)thiazole. Reaction R04448. No gene is listed for this step.
Step 2: New starting compound: 4-Amino-5-hydroxymethyl-2-methylpyrimidine => 4-Amino-2-methyl-5-(phosphooxymethyl)pyrimidine. ATP + 4-Amino-5-hydroxymethyl-2-methylpyrimidine <=> ADP + 4-Amino-2-methyl-5-(phosphooxymethyl)pyrimidine (R03471, EC 2.7.1.49). Catalysed by hydroxymethylpyrimidine/phosphomethylpyrimidine kinase: Fraau_1519.
Step 3: 4-Amino-2-methyl-5-(phosphooxymethyl)pyrimidine => 4-Amino-5-hydroxymethyl-2-methylpyrimidine diphosphate. Reaction R04509 (Fraau_1519), as in step 7 of reaction sequence 1.
Step 4: 4-Amino-5-hydroxymethyl-2-methylpyrimidine diphosphate + 4-Methyl-5-(2-phosphooxyethyl)thiazole => Thiamin monophosphate. 4-Amino-5-hydroxymethyl-2-methylpyrimidine diphosphate + 4-Methyl-5-(2-phosphooxyethyl)thiazole <=> Diphosphate + Thiamin monophosphate (R03223, EC 2.5.1.3). Catalysed by thiamine-phosphate pyrophosphorylase: Fraau_1518.

Further reactions
- Thiamin diphosphate => Thiamin triphosphate. Thiamin diphosphate + ADP <=> Thiamin triphosphate + AMP (R11319, EC 2.7.4.3). Catalysed by adenylate kinase: Fraau_0507.
- D-Glyceraldehyde 3-phosphate + Pyruvate => 1-Deoxy-D-xylulose 5-phosphate. Pyruvate + D-Glyceraldehyde 3-phosphate <=> 1-Deoxy-D-xylulose 5-phosphate + CO2 (R05636, EC 2.2.1.7). Catalysed by 1-deoxy-D-xylulose-5-phosphate synthase: Fraau_2478.

Other genes on the map
- Fraau_2700: ribosome small subunit-dependent GTPase

The pathway described above: Thiamine metabolism - Frateuria aurantia
KEGG pathway fau00730
Class: Metabolism > Metabolism of cofactors and vitamins
